L-kynurenine degradation in Psychrobacillus psychrotolerans

Class: Amino-acid degradation. Proteins placed by automatic annotation (unreviewed entries).

Sub-pathway: L-alanine and anthranilate from L-kynurenine
Step 1 of 1: kynureninase (EC 3.7.1.3). Genes: kynU (SAMN05421670_3695, A0A1I6AWW8)
  3-hydroxy-L-kynurenine + H2O = 3-hydroxyanthranilate + L-alanine + H(+) [RHEA:25143]
  L-kynurenine + H2O = anthranilate + L-alanine + H(+) [RHEA:16813]
